Cysteine and methionine metabolism - Moraxella canis
KEGG pathway mcah00270
Organism: Moraxella canis (Prokaryotes > Bacteria > other Gammaproteobacteria > Moraxella)
Derived from the reference map by orthology, which does not show that the pathway is active here.
Only part of this genome's gene assignments is listed here.
Class: Metabolism > Amino acid metabolism

Cysteine biosynthesis, serine => cysteine (module M00021, complete in this genome)
Step 1: L-Serine <=> O-Acetyl-L-serine. L-Serine + Acetyl-CoA <=> O-Acetyl-L-serine + CoA (R00586, EC 2.3.1.30). Catalysed by serine O-acetyltransferase: cysE (U0021_01350).
Step 2: O-Acetyl-L-serine + Hydrogen sulfide => L-Cysteine. O-Acetyl-L-serine + Hydrogen sulfide <=> L-Cysteine + Acetate (R00897, EC 2.5.1.47). Catalysed by cysteine synthase: cysK (U0021_04550).

Methionine degradation (module M00035, partly present)
Step 1: L-Methionine => S-Adenosyl-L-methionine. Orthophosphate + Diphosphate + S-Adenosyl-L-methionine <=> ATP + L-Methionine + H2O (R00177, EC 2.5.1.6). Catalysed by S-adenosylmethionine synthetase: metK (U0021_08285).
Step 2: S-Adenosyl-L-methionine => S-Adenosyl-L-homocysteine. Reaction R04858.
Step 3: S-Adenosyl-L-homocysteine => L-Homocysteine. S-Adenosyl-L-homocysteine + H2O <=> Adenosine + L-Homocysteine (R00192, EC 3.13.2.1). Catalysed by adenosylhomocysteinase: ahcY (U0021_08520).
Step 4: L-Serine + L-Homocysteine => L-Cystathionine. Reaction R01290.

Further reactions
* 4-Methylthio-2-oxobutanoic acid => L-Methionine. 4-Methylthio-2-oxobutanoic acid + L-Glutamate <=> L-Methionine + 2-Oxoglutarate (R07396, EC 2.6.1.57). Catalysed by aromatic-amino-acid transaminase: U0021_04435.
* 4-Phospho-L-aspartate => L-Aspartate 4-semialdehyde. L-Aspartate 4-semialdehyde + Orthophosphate + NADP+ <=> 4-Phospho-L-aspartate + NADPH + H+ (R02291, EC 1.2.1.11). Catalysed by aspartate-semialdehyde dehydrogenase: asd (U0021_01635).
* L-Aspartate 4-semialdehyde <=> L-Homoserine. L-Homoserine + NAD+ <=> L-Aspartate 4-semialdehyde + NADH + H+ (R01773, EC 1.1.1.3). Catalysed by homoserine dehydrogenase: U0021_07520.
* L-Aspartate 4-semialdehyde <=> L-Homoserine. L-Homoserine + NADP+ <=> L-Aspartate 4-semialdehyde + NADPH + H+ (R01775, EC 1.1.1.3). Catalysed by homoserine dehydrogenase: U0021_07520.
* L-Homocysteine => L-Methionine. 5-Methyltetrahydrofolate + L-Homocysteine <=> Tetrahydrofolate + L-Methionine (R00946, EC 2.1.1.13). Catalysed by 5-methyltetrahydrofolate--homocysteine methyltransferase: metH (U0021_01675).
* 2-Oxobutanoate <=> (S)-2-Aminobutanoate. (S)-2-Aminobutanoate + 2-Oxoglutarate <=> 2-Oxobutanoate + L-Glutamate (R10991, EC 2.6.1.42). Catalysed by branched-chain amino acid aminotransferase: U0021_01125.
* (S)-2-Aminobutanoate => gamma-L-Glutamyl-L-2-aminobutyrate. ATP + L-Glutamate + (S)-2-Aminobutanoate <=> ADP + Orthophosphate + gamma-L-Glutamyl-L-2-aminobutyrate (R10993, EC 6.3.2.2). Catalysed by glutamate---cysteine ligase: gshA (U0021_05105).
* L-Cysteine <=> D-Cysteine (R00903, EC 5.1.1.10). Catalysed by amino-acid racemase: alr (U0021_01020).
* O-Phospho-L-serine <=> 3-Phosphonooxypyruvate. O-Phospho-L-serine + 2-Oxoglutarate <=> 3-Phosphonooxypyruvate + L-Glutamate (R04173, EC 2.6.1.52). Catalysed by phosphoserine aminotransferase: serC (U0021_01480).
* 3-Phosphonooxypyruvate <=> 3-Phospho-D-glycerate. 3-Phospho-D-glycerate + NAD+ <=> 3-Phosphonooxypyruvate + NADH + H+ (R01513, EC 1.1.1.95). Catalysed by D-3-phosphoglycerate dehydrogenase / 2-oxoglutarate reductase: serA (U0021_06305).
* O-Phospho-L-serine => L-Cysteine. O-Phospho-L-serine + Hydrogen sulfide <=> L-Cysteine + Orthophosphate (R07274, EC 2.5.1.47). Catalysed by cysteine synthase: cysK.
* O-Acetyl-L-serine => S-Sulfo-L-cysteine. O-Acetyl-L-serine + Thiosulfate <=> S-Sulfo-L-cysteine + Acetate (R03132, EC 2.5.1.144). Catalysed by S-sulfo-L-cysteine synthase (O-acetyl-L-serine-dependent): cysM (U0021_05660).

Modules complete in this genome
* Cysteine biosynthesis, serine => cysteine (M00021)
